Ribosome 50S subunit in Streptobacillus moniliformis DSM 12112

Genome GCF_000024565.1 (Fusobacteriota); 32 of 33 orthologous groups present.

- RplA, Ribosomal protein L1 (COG0081): SMON_RS02680 (WP_012858559.1, 235 aa)
- RplB, Ribosomal protein L2 (COG0090): SMON_RS06525 (WP_012859281.1, 275 aa)
- RplC, Ribosomal protein L3 (COG0087): SMON_RS00950 (WP_012858237.1, 208 aa)
- RplD, Ribosomal protein L4 (COG0088): SMON_RS00955 (WP_012858238.1, 214 aa)
- RplE, Ribosomal protein L5 (COG0094): SMON_RS06480 (WP_174250591.1, 179 aa)
- RplF, Ribosomal protein L6P/L9E (COG0097): SMON_RS06465 (WP_012859269.1, 177 aa)
- RplI, Ribosomal protein L9 (COG0359): SMON_RS03785 (WP_012858763.1, 150 aa)
- RplJ, Ribosomal protein L10 (COG0244): SMON_RS02460 (WP_012858516.1, 164 aa)
- RplK, Ribosomal protein L11 (COG0080): SMON_RS02675 (WP_041794311.1, 141 aa)
- RplL, Ribosomal protein L7/L12 (COG0222): SMON_RS02465 (WP_012858517.1, 121 aa)
- RplM, Ribosomal protein L13 (COG0102): SMON_RS00070 (WP_143714395.1, 138 aa)
- RplN, Ribosomal protein L14 (COG0093): SMON_RS06490 (WP_012859274.1, 122 aa)
- RplO, Ribosomal protein L15 (COG0200): SMON_RS06445 (WP_012859265.1, 178 aa)
- RplP, Ribosomal protein L16/L10AE (COG0197): SMON_RS06505 (WP_012859277.1, 140 aa)
- RplQ, Ribosomal protein L17 (COG0203): SMON_RS01745 (WP_012858383.1, 125 aa)
- RplR, Ribosomal protein L18 (COG0256): SMON_RS06460 (WP_012859268.1, 120 aa)
- RplS, Ribosomal protein L19 (COG0335): SMON_RS04620 (WP_041794461.1, 116 aa)
- RplT, Ribosomal protein L20 (COG0292): SMON_RS02520 (WP_012858529.1, 116 aa)
- RplU, Ribosomal protein L21 (COG0261): SMON_RS02545 (WP_012858534.1, 98 aa)
- RplV, Ribosomal protein L22 (COG0091): SMON_RS06515 (WP_012859279.1, 110 aa)
- RplW, Ribosomal protein L23 (COG0089): SMON_RS00960 (WP_012858239.1, 94 aa)
- RplX, Ribosomal protein L24 (COG0198): SMON_RS06485 (WP_012859273.1, 127 aa)
- RpmA, Ribosomal protein L27 (COG0211): SMON_RS02555 (WP_012858536.1, 93 aa)
- RpmB, Ribosomal protein L28 (COG0227): SMON_RS01485 (WP_012858331.1, 87 aa)
- RpmC, Ribosomal protein L29 (COG0255): SMON_RS06500 (WP_012859276.1, 63 aa)
- RpmD, Ribosomal protein L30/L7E (COG1841): SMON_RS06450 (WP_012859266.1, 59 aa)
- RpmE, Ribosomal protein L31 (COG0254): SMON_RS02700 (WP_012858562.1, 79 aa)
- RpmF, Ribosomal protein L32 (COG0333): SMON_RS03255 (WP_012858663.1, 63 aa)
- RpmG, Ribosomal protein L33 (COG0267): SMON_RS02655 (WP_012858555.1, 49 aa)
- RpmH, Ribosomal protein L34 (COG0230): SMON_RS00455 (WP_012858146.1, 44 aa)
- RpmI, Ribosomal protein L35 (COG0291): SMON_RS02515 (WP_012858528.1, 68 aa)
- RpmJ, Ribosomal protein L36 (COG0257): SMON_RS01720 (WP_012858378.1, 37 aa)
Not found in this genome: RplY (COG1825)
